Pyrimidine metabolism in Candidatus Pelagibacter sp. IMCC9063
Subsystem of KBase model GCF_000195085.1, a genome-scale metabolic model of Candidatus Pelagibacter sp. IMCC9063. It holds 24 reactions and 21 genes.
The model file names no subsystems; reactions are grouped by the subsystem or pathway that their identifiers have in BiGG, VMH, KEGG or MetaCyc, so a group may be only a fragment of its pathway.

1. Orotidine-5'-phosphate:diphosphate phospho-alpha-D-ribosyl-transferase (rxn01362_c0), EC 2.4.2.10
   PRPP + Orotate -> PPi + H+ + Orotidylic acid  (cytosol)
   Genes: SAR11G3_RS05510

2. orotidine-5'-phosphate carboxy-lyase (UMP-forming) (rxn00710_c0), EC 4.1.1.23
   H+ + Orotidylic acid -> CO2 + UMP  (cytosol)
   Genes: SAR11G3_RS02750

3. ATP:UMP phosphotransferase (rxn00119_c0), EC 2.7.4.14, 2.7.4.22, 2.7.4.4
   ATP + H+ + UMP -> ADP + UDP  (cytosol)

4. (S)-Dihydroorotate amidohydrolase (rxn01465_c0), EC 3.5.2.3
   H2O + S-Dihydroorotate <-> H+ + N-Carbamoyl-L-aspartate  (cytosol)
   Genes: SAR11G3_RS06215 and SAR11G3_RS05585

5. uracil hydro-lyase (adding D-ribose 5-phosphate;pseudouridine-5'-phosphate-forming) (rxn00776_c0), EC 3.2.-.-, 4.2.1.70
   Uracil + ribose-5-phosphate -> H2O + Pseudouridine 5'-phosphate  (cytosol)
   Genes: (SAR11G3_RS01555 and SAR11G3_RS02520) or (SAR11G3_RS06680 and SAR11G3_RS05640)

6. P1,P4-bis(5'-uridyl)-tetraphosphate uridylohydrolase (rxn00714_c0), EC 3.6.1.17
   H2O + UppppU -> UTP + H+ + UMP  (cytosol)
   Genes: SAR11G3_RS01905

7. UTP:L-glutamine amido-ligase (ADP-forming) (rxn00412_c0), EC 6.3.4.2
   H2O + ATP + L-Glutamine + UTP -> ADP + Phosphate + L-Glutamate + CTP + 2 H+  (cytosol)
   Genes: SAR11G3_RS04945

8. UTP:ammonia ligase(ADP-forming) (rxn00410_c0), EC 6.3.4.2
   ATP + NH3 + UTP <-> ADP + Phosphate + CTP + 2 H+  (cytosol)
   Genes: SAR11G3_RS04945

9. CTP aminohydrolase (rxn00407_c0), EC 3.5.4.13
   H2O + CTP + H+ -> NH3 + UTP  (cytosol)
   Genes: SAR11G3_RS02945

10. ATP:UDP phosphotransferase (rxn00117_c0), EC 2.7.4.6
   ATP + UDP <-> ADP + UTP  (cytosol)
   Genes: SAR11G3_RS04410

11. ATP:CDP phosphotransferase (rxn00409_c0), EC 2.7.4.6
   ATP + CDP <-> ADP + CTP  (cytosol)
   Genes: SAR11G3_RS04410

12. hydrogen-carbonate:L-glutamine amido-ligase (ADP-forming, carbamate-phosphorylating) (rxn00414_c0), EC 6.3.5.5
   H2O + 2 ATP + L-Glutamine + H2CO3 -> 2 ADP + Phosphate + L-Glutamate + 2 H+ + Carbamoylphosphate  (cytosol)
   Genes: SAR11G3_RS03465 and SAR11G3_RS03460

13. Carbamoyl-phosphate:L-aspartate carbamoyltransferase (rxn01018_c0), EC 2.1.3.2
   L-Aspartate + Carbamoylphosphate -> Phosphate + H+ + N-Carbamoyl-L-aspartate  (cytosol)
   Genes: SAR11G3_RS05580

14. ATP:CMP phosphotransferase (rxn00364_c0), EC 2.7.4.14, 2.7.4.25
   ATP + CMP + H+ -> ADP + CDP  (cytosol)

15. 2'-Deoxycytidine diphosphate:oxidized-thioredoxin 2'-oxidoreductase (rxn06076_c0), EC 1.17.4.1
   CDP + trdrd -> H2O + dCDP + trdox  (cytosol)
   Genes: SAR11G3_RS06085 or SAR11G3_RS06090

16. ATP:dCDP phosphotransferase (rxn01673_c0), EC 2.7.4.6
   ATP + dCDP <-> ADP + dCTP  (cytosol)
   Genes: SAR11G3_RS04410

17. dCTP aminohydrolase (rxn01672_c0), EC 3.5.4.13
   H2O + H+ + dCTP -> NH3 + dUTP  (cytosol)
   Genes: SAR11G3_RS02945

18. ATP:dUDP phosphotransferase (rxn01678_c0), EC 2.7.4.6
   ATP + dUDP <-> ADP + dUTP  (cytosol)
   Genes: SAR11G3_RS04410

19. dUTP nucleotidohydrolase (rxn01519_c0), EC 3.6.1.19, 3.6.1.23
   H2O + dUTP -> PPi + 2 H+ + dUMP  (cytosol)
   Genes: SAR11G3_RS01510

20. 5,10-Methylenetetrahydrofolate:dUMP C-methyltransferase (rxn01520_c0), EC 2.1.1.45
   5-10-Methylenetetrahydrofolate + dUMP -> dTMP + Dihydrofolate  (cytosol)

21. ATP:dTMP phosphotransferase (rxn01513_c0), EC 2.7.4.12, 2.7.4.13, 2.7.4.9
   ATP + H+ + dTMP <-> ADP + dTDP  (cytosol)
   Genes: SAR11G3_RS05210

22. ATP:dTDP phosphotransferase (rxn01512_c0), EC 2.7.4.6
   ATP + dTDP <-> ADP + TTP  (cytosol)
   Genes: SAR11G3_RS04410

23. NADPH:oxidized-thioredoxin oxidoreductase (rxn05289_c0), EC 1.6.4.5, 1.8.1.9
   NADPH + H+ + trdox <-> NADP + trdrd  (cytosol)
   Genes: SAR11G3_RS03445 and SAR11G3_RS04195

24. 2'-Deoxyuridine 5'-diphosphate:oxidized-thioredoxin 2'-oxidoreductase (rxn06075_c0), EC 1.17.4.1
   UDP + trdrd -> H2O + dUDP + trdox  (cytosol)
   Genes: SAR11G3_RS06085 or SAR11G3_RS06090